Abacavir transmembrane transport

Organism: Canis familiaris
Source: Reactome R-CFA-2161517; GO: purine-containing compound transmembrane transport (GO:0072530)

Inferred computationally, by protein orthology, from the curated human pathway; names of forms and residue numbers follow that pathway's proteins.

PMID: 20103563, 17437964, 17709369

Parent pathway: Abacavir ADME

Steps:

Step 1. abacavir [extracellular] => abacavir [cytosol]
Reaction: abacavir [extracellular region] => abacavir [cytosol]
Enzyme or catalyst: OCT1,2,3 [plasma membrane], transmembrane transporter activity
Where:
  abacavir = abacavir [Guide to Pharmacology:11152]
  OCT1,2,3 = any of SLC22A1, SLC22A2, SLC22A3
PMID: 20103563, 19141712
Leads on, in another pathway, to: Oxidation of abacavir to abacavir 5'-carboxylate (in Abacavir metabolism)

Members (3): SLC22A1, SLC22A2, SLC22A3